UMP biosynthesis via de novo pathway in Acetivibrio mesophilus

Class: Pyrimidine metabolism. Proteins placed by automatic annotation (unreviewed entries).

Sub-pathway: (S)-dihydroorotate from bicarbonate
Step 1 of 3: carbamoyl-phosphate synthase (glutamine-hydrolyzing) (EC 6.3.5.5); glutaminase (EC 3.5.1.2). Genes: carA (EFD62_09850, A0A4Q0I3Y4), carA (EFD62_05545, A0A4Q0I639)
  hydrogencarbonate + L-glutamine + 2 ATP + H2O = carbamoyl phosphate + L-glutamate + 2 ADP + phosphate + 2 H(+) [RHEA:18633]
  L-glutamine + H2O = L-glutamate + NH4(+) [RHEA:15889]
Step 1 of 3: carbamoyl-phosphate synthase (glutamine-hydrolyzing) (EC 6.3.5.5); carbamoyl-phosphate synthase (ammonia) (EC 6.3.4.16). Genes: carB (EFD62_09845, A0A4Q0I3S6), carB (EFD62_05540, A0A4V1K2C2)
  hydrogencarbonate + L-glutamine + 2 ATP + H2O = carbamoyl phosphate + L-glutamate + 2 ADP + phosphate + 2 H(+) [RHEA:18633]
  hydrogencarbonate + NH4(+) + 2 ATP = carbamoyl phosphate + 2 ADP + phosphate + 2 H(+) [RHEA:18029]
Step 2 of 3: aspartate carbamoyltransferase (EC 2.1.3.2). Genes: pyrB (EFD62_05560, A0A4Q0I5Y4)
  carbamoyl phosphate + L-aspartate = N-carbamoyl-L-aspartate + phosphate + H(+) [RHEA:20013]
Step 3 of 3: dihydroorotase (EC 3.5.2.3). Genes: pyrC (EFD62_05555, A0A4Q0I9U6)
  (S)-dihydroorotate + H2O = N-carbamoyl-L-aspartate + H(+) [RHEA:24296]

Sub-pathway: orotate from (S)-dihydroorotate (NAD(+) route)
Step 1 of 1: dihydroorotate dehydrogenase (NAD(+)) (EC 1.3.1.14). Genes: pyrD (EFD62_05530, A0A4Q0I761)
  (S)-dihydroorotate + NAD(+) = orotate + NADH + H(+) [RHEA:13513]
  (S)-dihydroorotate + A = orotate + AH2 [RHEA:18073]

Sub-pathway: UMP from orotate
Step 2 of 2: orotidine-5'-phosphate decarboxylase (EC 4.1.1.23). Genes: pyrF (EFD62_05550, A0A4Q0I622)
  orotidine 5'-phosphate + H(+) = UMP + CO2 [RHEA:11596]

Not placed at a step:
Other members. Genes: pyrK (EFD62_05535, A0A4Q0I694)
